# External stimuli response > toxic compounds > arsenic > glutathione-mediated detoxification > class lambda glutathione S-transferase

Organism: Olea europaea
Source: MapMan bin assignment (PLAZA 5.0)

Genes assigned to this bin (3):
- Oeu017238.1
- Oeu060072.1
- Oeu035158.1

Identifier: 26.7.2.3.2
Parent bin: External stimuli response > toxic compounds > arsenic > glutathione-mediated detoxification
